Ligand: ANXA1
Organism: Macaca mulatta

Receptors in cell-cell communication lists:
FPR1 (N-formyl peptide receptor 1 (Fragment)): listed by ConnectomeDB2025; inferred from the human pair; PMID 10882119
FPR2 (N-formyl peptide receptor 2 (Fragment)): listed by ConnectomeDB2025; inferred from the human pair; PMID 12368905, 12560218, 16278303
FPR3 (N-formyl peptide receptor 3 (Fragment)): listed by ConnectomeDB2025; inferred from the human pair; PMID 15187149